L-lysine degradation via saccharopine pathway in Ruegeria conchae

Class: Amino-acid degradation. Proteins placed by automatic annotation (unreviewed entries).

Sub-pathway: glutaryl-CoA from L-lysine
Step 6 of 6: dihydrolipoyllysine-residue succinyltransferase (EC 2.3.1.61). Genes: CLV75_3253 (A0A497Z2T9)
  N(6)-[(R)-dihydrolipoyl]-L-lysyl-[protein] + succinyl-CoA = N(6)-[(R)-S(8)-succinyldihydrolipoyl]-L-lysyl-[protein] + CoA [RHEA:15213]
